A KEGG organism pathway
Organism: Arachidicoccus soli (Prokaryotes > Bacteria > Bacteroidota > Arachidicoccus)
Genes are placed on KEGG's reference pathway by orthology. The organism may not use every step.

[Reactions]
- Acetyl-CoA => Acetoacetyl-CoA. 2 Acetyl-CoA <=> CoA + Acetoacetyl-CoA (R00238, EC 2.3.1.9). Catalysed by acetyl-CoA C-acetyltransferase: D6B99_02965.
- Glycine => L-Serine. 5,10-Methylenetetrahydrofolate + Glycine + H2O <=> Tetrahydrofolate + L-Serine (R00945, EC 2.1.2.1). Catalysed by glycine hydroxymethyltransferase: D6B99_14565.
- Hydroxypyruvate => D-Glycerate. D-Glycerate + NAD+ <=> Hydroxypyruvate + NADH + H+ (R01388, EC 1.1.1.26). Catalysed by glyoxylate reductase: D6B99_02665.
- Glycine => Ammonia. Glycine + Tetrahydrofolate + NAD+ <=> 5,10-Methylenetetrahydrofolate + Ammonia + CO2 + NADH + H+ (R01221, EC 1.4.1.27). Catalysed by glycine cleavage system P protein (glycine dehydrogenase): gcvP (D6B99_03535); dihydrolipoyl dehydrogenase: lpdA (D6B99_05095); glycine cleavage system T protein (aminomethyltransferase): gcvT (D6B99_17095); glycine cleavage system H protein: gcvH (D6B99_00210).
- Acetyl-CoA + Oxaloacetate <=> Citrate. Citrate + CoA <=> Acetyl-CoA + H2O + Oxaloacetate (R00351, EC 2.3.3.1). Catalysed by citrate synthase: D6B99_16815.
- Citrate <=> cis-Aconitate. Citrate <=> cis-Aconitate + H2O (R01325, EC 4.2.1.3). Catalysed by aconitate hydratase: D6B99_06130.
- cis-Aconitate <=> Isocitrate. Isocitrate <=> cis-Aconitate + H2O (R01900, EC 4.2.1.3). Catalysed by aconitate hydratase: D6B99_06130.
- Glycolate <=> Glyoxylate. Glycolate + NAD+ <=> Glyoxylate + NADH + H+ (R00717, EC 1.1.1.26). Catalysed by glyoxylate reductase: D6B99_02665.
- L-Glutamate => L-Glutamine. ATP + L-Glutamate + Ammonia <=> ADP + Orthophosphate + L-Glutamine (R00253, EC 6.3.1.2). Catalysed by glutamine synthetase: D6B99_16660.
- Acetate => Acetyl-CoA. ATP + Acetate + CoA <=> AMP + Diphosphate + Acetyl-CoA (R00235, EC 6.2.1.1). Catalysed by acetyl-CoA synthetase: acs (D6B99_16000).
- 4-Hydroxy-2-oxoglutarate <=> Pyruvate + Glyoxylate (R00470, EC 4.1.3.42). Catalysed by 2-dehydro-3-deoxyphosphogluconate aldolase / (4S)-4-hydroxy-2-oxoglutarate aldolase: D6B99_03100.
- N-Formylderivatives => Formate. 10-Formyltetrahydrofolate + H2O <=> Formate + Tetrahydrofolate (R00944, EC 3.5.1.10). Catalysed by formyltetrahydrofolate deformylase: purU (D6B99_16745).

Name of this pathway: Glyoxylate and dicarboxylate metabolism - Arachidicoccus soli
KEGG pathway ark00630
Class: Metabolism > Carbohydrate metabolism

[Modules complete in this genome]
- Glycine cleavage system (M00621)
